Organism: Anaerococcus porci. Proteins placed by automatic annotation (unreviewed entries).

Member: glycerol-3-phosphate dehydrogenase [NAD(P)(+)] (EC 1.1.1.94); glycerol-3-phosphate dehydrogenase (NAD(+)) (EC 1.1.1.8). Genes: gpsA (FYJ26_00275, A0A6N7VS62)
  sn-glycerol 3-phosphate + NAD(+) = dihydroxyacetone phosphate + NADH + H(+) [RHEA:11092]
  sn-glycerol 3-phosphate + NADP(+) = dihydroxyacetone phosphate + NADPH + H(+) [RHEA:11096]

Pathway: glycerophospholipid metabolism (membrane lipid metabolism) in Anaerococcus porci.
